MapMan bin: Secondary metabolism > terpenoids > methylerythritol phosphate (MEP) pathway > 1-deoxy-D-xylulose 5-phosphate synthase (DXS)
Species: Saccharum spontaneum
Database: MapMan bin assignment (PLAZA 5.0)
Identifier: 9.1.2.2
Parent bin: Secondary metabolism > terpenoids > methylerythritol phosphate (MEP) pathway

Genes assigned to this bin (6):
- Sspon.02G0023070-2B
- Sspon.08G0015440-1A
- Sspon.08G0015440-2D
- Sspon.07G0008160-3D
- Sspon.07G0023820-1B
- Sspon.02G0023070-1A
